Methane metabolism - Agrobacterium rubi
KEGG pathway arui00680
Organism: Agrobacterium rubi (Prokaryotes > Bacteria > Alphaproteobacteria > Agrobacterium)
Projected from a reference pathway through KEGG orthologs, so not all of it need apply to this organism.
Class: Metabolism > Energy metabolism

[Serine biosynthesis, glycerate-3P => serine (module M00020, complete in this genome)]
1) 3-Phospho-D-glycerate => 3-Phosphonooxypyruvate. 3-Phospho-D-glycerate + NAD+ <=> 3-Phosphonooxypyruvate + NADH + H+ (R01513, EC 1.1.1.95). Catalysed by D-3-phosphoglycerate dehydrogenase / 2-oxoglutarate reductase: G6M88_04845, serA (G6M88_17600), G6M88_22310.
2) 3-Phosphonooxypyruvate => O-Phospho-L-serine. O-Phospho-L-serine + 2-Oxoglutarate <=> 3-Phosphonooxypyruvate + L-Glutamate (R04173, EC 2.6.1.52). Catalysed by phosphoserine aminotransferase: G6M88_04850.
3) O-Phospho-L-serine => L-Serine. O-Phospho-L-serine + H2O <=> L-Serine + Orthophosphate (R00582, EC 3.1.3.3). Catalysed by phosphoserine phosphatase: serB (G6M88_02775).

[F420 biosynthesis, archaea (module M00378, partly present)]
1) 5-Amino-6-(1-D-ribitylamino)uracil => 5-Amino-5-(4-hydroxybenzyl)-6-(D-ribitylimino)-5,6-dihydrouracil. 5-Amino-6-(1-D-ribitylamino)uracil + L-Tyrosine + S-Adenosyl-L-methionine <=> 5-Amino-5-(4-hydroxybenzyl)-6-(D-ribitylimino)-5,6-dihydrouracil + Iminoglycine + L-Methionine + 5'-Deoxyadenosine (R12161, EC 2.5.1.147). Catalysed by FO synthase: cofH (G6M88_23510).
2) 5-Amino-5-(4-hydroxybenzyl)-6-(D-ribitylimino)-5,6-dihydrouracil => 7,8-Didemethyl-8-hydroxy-5-deazariboflavin. 5-Amino-5-(4-hydroxybenzyl)-6-(D-ribitylimino)-5,6-dihydrouracil + S-Adenosyl-L-methionine <=> 7,8-Didemethyl-8-hydroxy-5-deazariboflavin + Ammonia + L-Methionine + 5'-Deoxyadenosine (R12162, EC 4.3.1.32). Catalysed by FO synthase: cofH.
3) New starting compound: (2S)-2-Phospholactate => (2S)-Lactyl-2-diphospho-5'-guanosine. (2S)-2-Phospholactate + GTP <=> (2S)-Lactyl-2-diphospho-5'-guanosine + Diphosphate (R09397, EC 2.7.7.68). Catalysed by 2-phospho-L-lactate/phosphoenolpyruvate guanylyltransferase: cofC (G6M88_23515).
4) (2S)-Lactyl-2-diphospho-5'-guanosine + 7,8-Didemethyl-8-hydroxy-5-deazariboflavin => Coenzyme F420-0. 7,8-Didemethyl-8-hydroxy-5-deazariboflavin + (2S)-Lactyl-2-diphospho-5'-guanosine <=> Coenzyme F420-0 + GMP (R09398, EC 2.7.8.28). Catalysed by LPPG:FO 2-phospho-L-lactate transferase: G6M88_23520.
5) Coenzyme F420-0 => Coenzyme F420-1. Coenzyme F420-0 + GTP + L-Glutamate <=> Coenzyme F420-1 + GDP + Orthophosphate (R09399, EC 6.3.2.31). Catalysed by coenzyme F420-0:L-glutamate ligase / coenzyme F420-1:gamma-L-glutamate ligase: cofE (G6M88_23500).
6) Coenzyme F420-1 => Coenzyme F420. Coenzyme F420-1 + GTP + L-Glutamate <=> Coenzyme F420 + GDP + Orthophosphate (R09400, EC 6.3.2.34). Catalysed by coenzyme F420-0:L-glutamate ligase / coenzyme F420-1:gamma-L-glutamate ligase: cofE.

[Formaldehyde assimilation, serine pathway (module M00346, partly present)]
1) Glycine => L-Serine. 5,10-Methylenetetrahydrofolate + Glycine + H2O <=> Tetrahydrofolate + L-Serine (R00945, EC 2.1.2.1). Catalysed by glycine hydroxymethyltransferase: G6M88_02595.
2) L-Serine => Hydroxypyruvate. Reaction R00588. No gene is listed for this step.
3) Hydroxypyruvate => D-Glycerate. D-Glycerate + NAD+ <=> Hydroxypyruvate + NADH + H+ (R01388, EC 1.1.1.29). Catalysed by glycerate dehydrogenase: G6M88_22335.
4) D-Glycerate => 2-Phospho-D-glycerate. D-Glycerate + ATP <=> 2-Phospho-D-glycerate + ADP (R08572, EC 2.7.1.165). Catalysed by glycerate 2-kinase: G6M88_01985, G6M88_22340.
5) 2-Phospho-D-glycerate <=> Phosphoenolpyruvate. 2-Phospho-D-glycerate <=> Phosphoenolpyruvate + H2O (R00658, EC 4.2.1.11). Catalysed by enolase 1/2/3: eno (G6M88_00370).
6) Phosphoenolpyruvate => Oxaloacetate. Reaction R00345. No gene is listed for this step.
7) Oxaloacetate => (S)-Malate. (S)-Malate + NAD+ <=> Oxaloacetate + NADH + H+ (R00342, EC 1.1.1.37). Catalysed by malate dehydrogenase: mdh (G6M88_06645), G6M88_25880.
8) (S)-Malate => L-Malyl-CoA. Reaction R01256. No gene is listed for this step.
9) L-Malyl-CoA => Glyoxylate. Reaction R00473. No gene is listed for this step.
10) Glyoxylate => Glycine. Reaction R00588. No gene is listed for this step.

[Further reactions]
* Acetate <=> Acetyl phosphate. ATP + Acetate <=> ADP + Acetyl phosphate (R00315, EC 2.7.2.1). Catalysed by acetate kinase: G6M88_15075.
* Acetate <=> Acetyl-CoA. ATP + Acetate + CoA <=> AMP + Diphosphate + Acetyl-CoA (R00235, EC 6.2.1.1). Catalysed by acetyl-CoA synthetase: acs (G6M88_06980), acs (G6M88_18365).
* (2R)-3-Sulfolactate => 3-Sulfopyruvate. (2R)-3-Sulfolactate + NAD+ <=> 3-Sulfopyruvate + NADH + H+ (R07136, EC 1.1.1.37). Catalysed by malate dehydrogenase: mdh, G6M88_25880.
* Glycerone phosphate <=> D-Fructose 1,6-bisphosphate. D-Fructose 1,6-bisphosphate <=> Glycerone phosphate + D-Glyceraldehyde 3-phosphate (R01068, EC 4.1.2.13). Catalysed by fructose-bisphosphate aldolase, class I: G6M88_05040; fructose-bisphosphate aldolase, class II: G6M88_20460, G6M88_23685.
* L-Serine => 5,10-Methylenetetrahydromethanopterin. L-Serine + 5,6,7,8-Tetrahydromethanopterin <=> 5,10-Methylenetetrahydromethanopterin + Glycine + H2O (R09099, EC 2.1.2.1). Catalysed by glycine hydroxymethyltransferase: G6M88_02595.
* 2-Phospho-D-glycerate <=> 3-Phospho-D-glycerate (R01518, EC 5.4.2.11). Catalysed by 2,3-bisphosphoglycerate-dependent phosphoglycerate mutase: G6M88_08540.
* Phosphoenolpyruvate => Enolpyruvoyl-2-diphospho-5'-guanosine. Phosphoenolpyruvate + GTP <=> Enolpyruvoyl-2-diphospho-5'-guanosine + Diphosphate (R12646, EC 2.7.7.105). Catalysed by 2-phospho-L-lactate/phosphoenolpyruvate guanylyltransferase: cofC.
* Enolpyruvoyl-2-diphospho-5'-guanosine + 7,8-Didemethyl-8-hydroxy-5-deazariboflavin => Dehydro coenzyme F420-0. Enolpyruvoyl-2-diphospho-5'-guanosine + 7,8-Didemethyl-8-hydroxy-5-deazariboflavin <=> GMP + Dehydro coenzyme F420-0 (R12648, EC 2.7.8.28). Catalysed by LPPG:FO 2-phospho-L-lactate transferase: G6M88_23520.
* S-(Hydroxymethyl)glutathione => S-Formylglutathione. S-(Hydroxymethyl)glutathione + NAD+ <=> S-Formylglutathione + NADH + H+ (R06983, EC 1.1.1.284). Catalysed by S-(hydroxymethyl)glutathione dehydrogenase / alcohol dehydrogenase: G6M88_00165.
* S-Formylglutathione => Formate. S-Formylglutathione + H2O <=> Formate + Glutathione (R00527, EC 3.1.2.12). Catalysed by S-formylglutathione hydrolase: fghA (G6M88_00710).

[Modules complete in this genome]
* Serine biosynthesis, glycerate-3P => serine (M00020)
